Protein lipoylation via endogenous pathway in Exophiala dermatitidis NIH/UT8656

Class: Protein modification. Proteins placed by automatic annotation (unreviewed entries).

Sub-pathway: protein N(6)-(lipoyl)lysine from octanoyl-[acyl-carrier-protein]
Step 2 of 2: lipoyl synthase (EC 2.8.1.8). Genes: HMPREF1120_05683 (H6C4N3)
  [[Fe-S] cluster scaffold protein carrying a second [4Fe-4S](2+) cluster] + N(6)-octanoyl-L-lysyl-[protein] + 2 oxidized [2Fe-2S]-[ferredoxin] + 2 S-adenosyl-L-methionine + 4 H(+) = [[Fe-S] cluster scaffold protein] + N(6)-[(R)-dihydrolipoyl]-L-lysyl-[protein] + 4 Fe(3+) + 2 hydrogen sulfide + 2 5'-deoxyadenosine + 2 L-methionine + 2 reduced [2Fe-2S]-[ferredoxin] [RHEA:16585]
